L-leucine biosynthesis in Pseudobacteriovorax antillogorgiicola

Class: Amino-acid biosynthesis. Proteins placed by automatic annotation (unreviewed entries).

Sub-pathway: L-leucine from 3-methyl-2-oxobutanoate
Step 1 of 4: 2-isopropylmalate synthase (EC 2.3.3.13). Genes: leuA (SAMN06296036_11533, A0A1Y6C8F5)
  3-methyl-2-oxobutanoate + acetyl-CoA + H2O = (2S)-2-isopropylmalate + CoA + H(+) [RHEA:21524]
Step 3 of 4: 3-isopropylmalate dehydrogenase (EC 1.1.1.85). Genes: leuB (SAMN06296036_11532, A0A1Y6C7H0)
  (2R,3S)-3-isopropylmalate + NAD(+) = 4-methyl-2-oxopentanoate + CO2 + NADH [RHEA:32271]
Step 4 of 4: branched-chain-amino-acid transaminase (EC 2.6.1.42). Genes: SAMN06296036_105265 (A0A1Y6BJ57)
  L-isoleucine + 2-oxoglutarate = (S)-3-methyl-2-oxopentanoate + L-glutamate [RHEA:24801]
  L-valine + 2-oxoglutarate = 3-methyl-2-oxobutanoate + L-glutamate [RHEA:24813]
  L-leucine + 2-oxoglutarate = 4-methyl-2-oxopentanoate + L-glutamate [RHEA:18321]
